A KEGG organism pathway
Organism: Silurus meridionalis (southern catfish) (Eukaryotes > Animals > Fishes > Siluriformes)
Genes are placed on KEGG's reference pathway by orthology. The organism may not use every step.

## Reaction sequence 1 (genes listed for only part of it)
1) 4-Hydroxybenzoate + all-trans-Polyprenyl diphosphate => 4-Hydroxy-3-polyprenylbenzoate. all-trans-Polyprenyl diphosphate + 4-Hydroxybenzoate <=> 4-Hydroxy-3-polyprenylbenzoate + Diphosphate (R05000, EC 2.5.1.39). Catalysed by 4-hydroxybenzoate polyprenyltransferase: coq2 (124380517).
2) 4-Hydroxy-3-polyprenylbenzoate => 3,4-Dihydroxy-5-polyprenylbenzoate. 4-Hydroxy-3-polyprenylbenzoate + 2 Reduced [2Fe-2S] ferredoxin + Oxygen + 2 H+ <=> 3,4-Dihydroxy-5-polyprenylbenzoate + 2 Oxidized [2Fe-2S] ferredoxin + H2O (R08770, EC 1.14.15.45). Catalysed by 4-hydroxy-3-polyprenylbenzoate 5-hydroxylase / 2-methoxy-6-polyprenylphenol 4-hydroxylase: coq6 (124390036).
3) 3,4-Dihydroxy-5-polyprenylbenzoate => 3-Methoxy-4-hydroxy-5-polyprenylbenzoate. 3,4-Dihydroxy-5-polyprenylbenzoate + S-Adenosyl-L-methionine <=> 3-Methoxy-4-hydroxy-5-polyprenylbenzoate + S-Adenosyl-L-homocysteine (R08771, EC 2.1.1.114). Catalysed by polyprenyldihydroxybenzoate methyltransferase / 3-demethylubiquinol 3-O-methyltransferase: coq3 (124403400).
4) 3-Methoxy-4-hydroxy-5-polyprenylbenzoate => 2-Polyprenyl-6-methoxyphenol. 3-Methoxy-4-hydroxy-5-polyprenylbenzoate <=> 2-Polyprenyl-6-methoxyphenol + CO2 (R08772, EC 4.1.1.130). Catalysed by 4-hydroxy-3-methoxy-5-polyprenylbenzoate decarboxylase: coq4 (124378727).
5) 2-Polyprenyl-6-methoxyphenol => 2-Methoxy-6-all-trans-polyprenyl-1,4-benzoquinol. 2-Polyprenyl-6-methoxyphenol + 2 Reduced [2Fe-2S] ferredoxin + Oxygen + 2 H+ <=> 2-Methoxy-6-all-trans-polyprenyl-1,4-benzoquinol + 2 Oxidized [2Fe-2S] ferredoxin + H2O (R13426, EC 1.14.15.46). Catalysed by 4-hydroxy-3-polyprenylbenzoate 5-hydroxylase / 2-methoxy-6-polyprenylphenol 4-hydroxylase: coq6.
6) 2-Methoxy-6-all-trans-polyprenyl-1,4-benzoquinol => 5-Methoxy-2-methyl-3-(all-trans-polyprenyl)benzene-1,4-diol. S-Adenosyl-L-methionine + 2-Methoxy-6-all-trans-polyprenyl-1,4-benzoquinol <=> S-Adenosyl-L-homocysteine + 5-Methoxy-2-methyl-3-(all-trans-polyprenyl)benzene-1,4-diol (R09737, EC 2.1.1.201). Catalysed by 2-methoxy-6-polyprenyl-1,4-benzoquinol methylase: coq5 (124380273).
7) 5-Methoxy-2-methyl-3-(all-trans-polyprenyl)benzene-1,4-diol <=> 2-Polyprenyl-3-methyl-6-methoxy-1,4-benzoquinone. Reaction R13456. No gene is listed for this step.
8) 2-Polyprenyl-3-methyl-6-methoxy-1,4-benzoquinone => 2-Polyprenyl-3-methyl-5-hydroxy-6-methoxy-1,4-benzoquinone. 2-Polyprenyl-3-methyl-6-methoxy-1,4-benzoquinone + NADH + Oxygen <=> 2-Polyprenyl-3-methyl-5-hydroxy-6-methoxy-1,4-benzoquinone + NAD+ + H2O (R13408, EC 1.14.13.253). Catalysed by 3-demethoxyubiquinone 3-hydroxylase (NADH): coq7 (124388357).
9) 2-Polyprenyl-3-methyl-5-hydroxy-6-methoxy-1,4-benzoquinone <=> Ubiquinone. 2-Polyprenyl-3-methyl-5-hydroxy-6-methoxy-1,4-benzoquinone + S-Adenosyl-L-methionine <=> Ubiquinone + S-Adenosyl-L-homocysteine (R08781, EC 2.1.1.64). Catalysed by polyprenyldihydroxybenzoate methyltransferase / 3-demethylubiquinol 3-O-methyltransferase: coq3.

## Further reactions
* 5-Methoxy-2-methyl-3-(all-trans-polyprenyl)benzene-1,4-diol => 3-Demethylubiquinol. 5-Methoxy-2-methyl-3-(all-trans-polyprenyl)benzene-1,4-diol + Reduced acceptor + Oxygen <=> 3-Demethylubiquinol + Acceptor + H2O (R12067, EC 1.14.99.60). Catalysed by 3-demethoxyubiquinol 3-hydroxylase: coq7.
* Phylloquinol => Vitamin K1 epoxide. Gla protein + Vitamin K1 epoxide + H2O <=> Gla protein precursor + Phylloquinol + CO2 + Oxygen (R05144, EC 4.1.1.90). Catalysed by vitamin K-dependent gamma-carboxylase: ggcx (124393922).
* Vitamin K1 epoxide => Phylloquinone. Phylloquinone + Oxidized dithiothreitol + H2O <=> Vitamin K1 epoxide + Dithiothreitol (R03511, EC 1.17.4.4). Catalysed by vitamin-K-epoxide reductase (warfarin-sensitive): vkorc1l1 (124378900), vkorc1 (124389036).
* Phylloquinone => Phylloquinol. Phylloquinone + NADH + H+ <=> Phylloquinol + NAD+ (R03816, EC 1.6.5.2). Catalysed by NAD(P)H dehydrogenase (quinone): nqo1 (124391003).
* Links 2-Polyprenyl-3-methyl-6-methoxy-1,4-benzoquinone and 2-Polyprenyl-3-methyl-5-hydroxy-6-methoxy-1,4-benzoquinone. 2-Polyprenyl-3-methyl-6-methoxy-1,4-benzoquinone + Reduced acceptor + Oxygen <=> 2-Polyprenyl-3-methyl-5-hydroxy-6-methoxy-1,4-benzoquinone + Acceptor + H2O (R08775, EC 1.14.13.-). Catalysed by 3-demethoxyubiquinol 3-hydroxylase: coq7.
* Menaquinol => 2,3-Epoxymenaquinone. 2,3-Epoxymenaquinone + Gla protein + H2O <=> Menaquinol + Gla protein precursor + CO2 + Oxygen (R09991, EC 4.1.1.90). Catalysed by vitamin K-dependent gamma-carboxylase: ggcx.
* 2,3-Epoxymenaquinone => Menaquinone. 2,3-Epoxymenaquinone + Dithiothreitol <=> Menaquinone + Oxidized dithiothreitol + H2O (R09992, EC 1.17.4.4). Catalysed by vitamin-K-epoxide reductase (warfarin-sensitive): vkorc1l1, vkorc1.
* Menaquinone => Menaquinol. Menaquinone + H+ + NADH <=> Menaquinol + NAD+ (R02964, EC 1.6.5.2). Catalysed by NAD(P)H dehydrogenase (quinone): nqo1.
* L-Tyrosine => 3-(4-Hydroxyphenyl)pyruvate. L-Tyrosine + 2-Oxoglutarate <=> 3-(4-Hydroxyphenyl)pyruvate + L-Glutamate (R00734, EC 2.6.1.5). Catalysed by tyrosine aminotransferase: tat (124395445).
* 3-(4-Hydroxyphenyl)pyruvate => Homogentisate. 3-(4-Hydroxyphenyl)pyruvate + Oxygen <=> Homogentisate + CO2 (R02521, EC 1.13.11.27). Catalysed by 4-hydroxyphenylpyruvate dioxygenase: hpda (124378816), hpdb (124399853).
* 2-Hexaprenyl-3-methyl-5-hydroxy-6-methoxy-1,4-benzoquinone => Ubiquinone. 2-Hexaprenyl-3-methyl-5-hydroxy-6-methoxy-1,4-benzoquinone + S-Adenosyl-L-methionine <=> Ubiquinone-6 + S-Adenosyl-L-homocysteine (R02175, EC 2.1.1.64). Catalysed by polyprenyldihydroxybenzoate methyltransferase / 3-demethylubiquinol 3-O-methyltransferase: coq3.
* S-Adenosyl-L-methionine + 3-Demethylubiquinone-9 <=> S-Adenosyl-L-homocysteine + Ubiquinone-9 (R07235, EC 2.1.1.64). Catalysed by polyprenyldihydroxybenzoate methyltransferase / 3-demethylubiquinol 3-O-methyltransferase: coq3.
* 2-Polyprenyl-6-methoxyphenol + Oxygen <=> 2-Polyprenyl-6-methoxy-1,4-benzoquinone + H2O (R08773, EC 1.14.13.-). Catalysed by 4-hydroxy-3-polyprenylbenzoate 5-hydroxylase / 2-methoxy-6-polyprenylphenol 4-hydroxylase: coq6.
* 2-Polyprenyl-6-methoxy-1,4-benzoquinone + S-Adenosyl-L-methionine <=> 2-Polyprenyl-3-methyl-6-methoxy-1,4-benzoquinone + S-Adenosyl-L-homocysteine (R08774). Catalysed by 2-methoxy-6-polyprenyl-1,4-benzoquinol methylase: coq5.

The pathway described above: Ubiquinone and other terpenoid-quinone biosynthesis - Silurus meridionalis (southern catfish)
KEGG pathway smeo00130
Class: Metabolism > Metabolism of cofactors and vitamins

Ubiquinone (UQ), also called coenzyme Q, and plastoquinone (PQ) are electron carriers in oxidative phosphorylation and photosynthesis, respectively. The quinoid nucleus of ubiquinone is derived from the shikimate pathway; 4-hydroxybenzoate is directly formed from chorismate in bacteria, while it can be formed from either chorismate or tyrosine in yeast. The following biosynthesis of terpenoid moiety involves reactions of prenylation, decarboxylation, and three hydroxylations alternating with three methylations. The order of these reactions are somewhat different between bacteria and yeast. Phylloquinone (vitamin K1), menaquinone (vitamin K2), and tocopherol (vitamin E) are fat-soluble vitamins. Phylloquinone is a compound present in all photosynthetic plants serving as a cofactor for photosystem I-mediated electron transport. Menaquinone is an obligatory component of the electron-transfer pathway in bacteria.

## Modules complete in this genome
* Ubiquinone biosynthesis, eukaryotes, 4-hydroxybenzoate + polyprenyl-PP => ubiquinone (M00128)
